Molybdopterin biosynthesis in Desulforamulus ruminis DSM 2154

Class: Cofactor biosynthesis. Proteins placed by automatic annotation (unreviewed entries).

Member: molybdopterin molybdotransferase (EC 2.10.1.1). Genes: Desru_0420 (F6DQY6), Desru_0521 (F6DS45), Desru_0752 (F6DUG8), Desru_0753 (F6DUG9)
  adenylyl-molybdopterin + molybdate = Mo-molybdopterin + AMP + H(+) [RHEA:35047]
Member: GTP 3',8-cyclase (EC 4.1.99.22). Genes: moaA (Desru_1391, F6DQ85)
  GTP + AH2 + S-adenosyl-L-methionine = (8S)-3',8-cyclo-7,8-dihydroguanosine 5'-triphosphate + 5'-deoxyadenosine + L-methionine + A + H(+) [RHEA:49576]
Member: cyclic pyranopterin monophosphate synthase (EC 4.6.1.17). Genes: moaC (Desru_1392, F6DQ86)
  (8S)-3',8-cyclo-7,8-dihydroguanosine 5'-triphosphate = cyclic pyranopterin phosphate + diphosphate [RHEA:49580]
Other members. Genes: Desru_0756 (F6DUH2)
